# RNA processing > organelle machinery > pre-mRNA splicing > mitochondrial RNA splicing > group-II intron splicing > trans-splicing factor (OTP43)

Organism: Eragrostis curvula
Source: MapMan bin assignment (PLAZA 5.0)

Genes assigned to this bin (1):
- EJB05_19507

Identifier: 16.11.4.2.1.6
Parent bin: RNA processing > organelle machinery > pre-mRNA splicing > mitochondrial RNA splicing > group-II intron splicing
